Peptide metabolism in Lelliottia amnigena
Subsystem of Lelliottia_amnigena_S22_bc22_testmultiplegenomes (TheMEMOLab/SalmonMicrobialGenomeAtlas_SMGA), a genome-scale metabolic model of Lelliottia amnigena. It holds 18 reactions and 7 genes.

- L-alanyl-L-aspartate + Water <=> L-alanine + L-aspartate in the cytosol. Hydrolysis of L-alanyl-L-aspartate, encoded by (Lelliottia_amnigena_S22_bc22__testmultiplegenomes.RAST.CDS.754 or Lelliottia_amnigena_S22_bc22__testmultiplegenomes.RAST.CDS.1531) or Lelliottia_amnigena_S22_bc22__testmultiplegenomes.RAST.CDS.933 or Lelliottia_amnigena_S22_bc22__testmultiplegenomes.RAST.CDS.806 or (Lelliottia_amnigena_S22_bc22__testmultiplegenomes.RAST.CDS.2937 or Lelliottia_amnigena_S22_bc22__testmultiplegenomes.RAST.CDS.3746) or Lelliottia_amnigena_S22_bc22__testmultiplegenomes.RAST.CDS.933 or Lelliottia_amnigena_S22_bc22__testmultiplegenomes.RAST.CDS.3700.
- L-alanyl-L-glutamine + Water <=> L-alanine + L-glutamine in the cytosol. Hydrolysis of L-alanyl-L-glutamine, encoded by (Lelliottia_amnigena_S22_bc22__testmultiplegenomes.RAST.CDS.1531 or Lelliottia_amnigena_S22_bc22__testmultiplegenomes.RAST.CDS.754) or Lelliottia_amnigena_S22_bc22__testmultiplegenomes.RAST.CDS.933 or Lelliottia_amnigena_S22_bc22__testmultiplegenomes.RAST.CDS.806 or (Lelliottia_amnigena_S22_bc22__testmultiplegenomes.RAST.CDS.2937 or Lelliottia_amnigena_S22_bc22__testmultiplegenomes.RAST.CDS.3746) or Lelliottia_amnigena_S22_bc22__testmultiplegenomes.RAST.CDS.933 or Lelliottia_amnigena_S22_bc22__testmultiplegenomes.RAST.CDS.3700.
- L-alanyl-L-glutamate + Water <=> L-alanine + L-glutamate in the cytosol. Hydrolysis of L-alanyl-L-glutamate, encoded by (Lelliottia_amnigena_S22_bc22__testmultiplegenomes.RAST.CDS.1531 or Lelliottia_amnigena_S22_bc22__testmultiplegenomes.RAST.CDS.754) or Lelliottia_amnigena_S22_bc22__testmultiplegenomes.RAST.CDS.933 or Lelliottia_amnigena_S22_bc22__testmultiplegenomes.RAST.CDS.806 or (Lelliottia_amnigena_S22_bc22__testmultiplegenomes.RAST.CDS.2937 or Lelliottia_amnigena_S22_bc22__testmultiplegenomes.RAST.CDS.3746) or Lelliottia_amnigena_S22_bc22__testmultiplegenomes.RAST.CDS.933 or Lelliottia_amnigena_S22_bc22__testmultiplegenomes.RAST.CDS.3700.
- L-alanylglycine + Water <=> L-alanine + Glycine in the cytosol. Hydrolysis of L-alanylglycine, encoded by (Lelliottia_amnigena_S22_bc22__testmultiplegenomes.RAST.CDS.1531 or Lelliottia_amnigena_S22_bc22__testmultiplegenomes.RAST.CDS.754) or Lelliottia_amnigena_S22_bc22__testmultiplegenomes.RAST.CDS.933 or Lelliottia_amnigena_S22_bc22__testmultiplegenomes.RAST.CDS.806 or (Lelliottia_amnigena_S22_bc22__testmultiplegenomes.RAST.CDS.3746 or Lelliottia_amnigena_S22_bc22__testmultiplegenomes.RAST.CDS.2937) or Lelliottia_amnigena_S22_bc22__testmultiplegenomes.RAST.CDS.933 or Lelliottia_amnigena_S22_bc22__testmultiplegenomes.RAST.CDS.3700.
- L-alanyl-L-histidine + Water <=> L-alanine + L-histidine in the cytosol. Hydrolysis of L-alanyl-L-histidine, encoded by (Lelliottia_amnigena_S22_bc22__testmultiplegenomes.RAST.CDS.1531 or Lelliottia_amnigena_S22_bc22__testmultiplegenomes.RAST.CDS.754) or Lelliottia_amnigena_S22_bc22__testmultiplegenomes.RAST.CDS.933 or Lelliottia_amnigena_S22_bc22__testmultiplegenomes.RAST.CDS.806 or (Lelliottia_amnigena_S22_bc22__testmultiplegenomes.RAST.CDS.2937 or Lelliottia_amnigena_S22_bc22__testmultiplegenomes.RAST.CDS.3746) or Lelliottia_amnigena_S22_bc22__testmultiplegenomes.RAST.CDS.933 or Lelliottia_amnigena_S22_bc22__testmultiplegenomes.RAST.CDS.3700.
- L-alanyl-L-leucine + Water <=> L-alanine + L-leucine in the cytosol. Hydrolysis of L-alanyl-L-leucine, encoded by (Lelliottia_amnigena_S22_bc22__testmultiplegenomes.RAST.CDS.1531 or Lelliottia_amnigena_S22_bc22__testmultiplegenomes.RAST.CDS.754) or Lelliottia_amnigena_S22_bc22__testmultiplegenomes.RAST.CDS.933 or Lelliottia_amnigena_S22_bc22__testmultiplegenomes.RAST.CDS.806 or (Lelliottia_amnigena_S22_bc22__testmultiplegenomes.RAST.CDS.3746 or Lelliottia_amnigena_S22_bc22__testmultiplegenomes.RAST.CDS.2937) or Lelliottia_amnigena_S22_bc22__testmultiplegenomes.RAST.CDS.933 or Lelliottia_amnigena_S22_bc22__testmultiplegenomes.RAST.CDS.3700.
- L-alanyl-L-threonine + Water <=> L-alanine + L-threonine in the cytosol. Hydrolysis of L-alanyl-L-threonine, encoded by (Lelliottia_amnigena_S22_bc22__testmultiplegenomes.RAST.CDS.754 or Lelliottia_amnigena_S22_bc22__testmultiplegenomes.RAST.CDS.1531) or Lelliottia_amnigena_S22_bc22__testmultiplegenomes.RAST.CDS.933 or Lelliottia_amnigena_S22_bc22__testmultiplegenomes.RAST.CDS.806 or (Lelliottia_amnigena_S22_bc22__testmultiplegenomes.RAST.CDS.2937 or Lelliottia_amnigena_S22_bc22__testmultiplegenomes.RAST.CDS.3746) or Lelliottia_amnigena_S22_bc22__testmultiplegenomes.RAST.CDS.933 or Lelliottia_amnigena_S22_bc22__testmultiplegenomes.RAST.CDS.3700.
- Water + L-methionyl-L-alanine <=> L-alanine + L-methionine in the cytosol. Hydrolysis of L-methionyl-L-alanine, encoded by (Lelliottia_amnigena_S22_bc22__testmultiplegenomes.RAST.CDS.1531 or Lelliottia_amnigena_S22_bc22__testmultiplegenomes.RAST.CDS.754) or Lelliottia_amnigena_S22_bc22__testmultiplegenomes.RAST.CDS.933 or Lelliottia_amnigena_S22_bc22__testmultiplegenomes.RAST.CDS.806 or (Lelliottia_amnigena_S22_bc22__testmultiplegenomes.RAST.CDS.2937 or Lelliottia_amnigena_S22_bc22__testmultiplegenomes.RAST.CDS.3746) or Lelliottia_amnigena_S22_bc22__testmultiplegenomes.RAST.CDS.933 or Lelliottia_amnigena_S22_bc22__testmultiplegenomes.RAST.CDS.3700.
- Glycyl-L-methionine + Water <=> Glycine + L-methionine in the cytosol. Hydrolysis of Glycyl-L-methionine, encoded by (Lelliottia_amnigena_S22_bc22__testmultiplegenomes.RAST.CDS.754 or Lelliottia_amnigena_S22_bc22__testmultiplegenomes.RAST.CDS.1531) or Lelliottia_amnigena_S22_bc22__testmultiplegenomes.RAST.CDS.933 or Lelliottia_amnigena_S22_bc22__testmultiplegenomes.RAST.CDS.806 or (Lelliottia_amnigena_S22_bc22__testmultiplegenomes.RAST.CDS.2937 or Lelliottia_amnigena_S22_bc22__testmultiplegenomes.RAST.CDS.3746) or Lelliottia_amnigena_S22_bc22__testmultiplegenomes.RAST.CDS.933 or Lelliottia_amnigena_S22_bc22__testmultiplegenomes.RAST.CDS.3700.
- Glycyl-L-asparagine + Water <=> L-asparagine + Glycine in the cytosol. Hydrolysis of Glycyl-L-asparagine, encoded by (Lelliottia_amnigena_S22_bc22__testmultiplegenomes.RAST.CDS.754 or Lelliottia_amnigena_S22_bc22__testmultiplegenomes.RAST.CDS.1531) or Lelliottia_amnigena_S22_bc22__testmultiplegenomes.RAST.CDS.933 or Lelliottia_amnigena_S22_bc22__testmultiplegenomes.RAST.CDS.806 or (Lelliottia_amnigena_S22_bc22__testmultiplegenomes.RAST.CDS.3746 or Lelliottia_amnigena_S22_bc22__testmultiplegenomes.RAST.CDS.2937) or Lelliottia_amnigena_S22_bc22__testmultiplegenomes.RAST.CDS.933 or Lelliottia_amnigena_S22_bc22__testmultiplegenomes.RAST.CDS.3700.
- Glycyl-L-aspartate + Water <=> L-aspartate + Glycine in the cytosol. Hydrolysis of Glycyl-L-aspartate, encoded by (Lelliottia_amnigena_S22_bc22__testmultiplegenomes.RAST.CDS.1531 or Lelliottia_amnigena_S22_bc22__testmultiplegenomes.RAST.CDS.754) or Lelliottia_amnigena_S22_bc22__testmultiplegenomes.RAST.CDS.933 or Lelliottia_amnigena_S22_bc22__testmultiplegenomes.RAST.CDS.806 or (Lelliottia_amnigena_S22_bc22__testmultiplegenomes.RAST.CDS.2937 or Lelliottia_amnigena_S22_bc22__testmultiplegenomes.RAST.CDS.3746) or Lelliottia_amnigena_S22_bc22__testmultiplegenomes.RAST.CDS.933 or Lelliottia_amnigena_S22_bc22__testmultiplegenomes.RAST.CDS.3700.
- Glycyl-L-glutamine + Water <=> L-glutamine + Glycine in the cytosol. Hydrolysis of Glycyl-L-glutamine, encoded by (Lelliottia_amnigena_S22_bc22__testmultiplegenomes.RAST.CDS.754 or Lelliottia_amnigena_S22_bc22__testmultiplegenomes.RAST.CDS.1531) or Lelliottia_amnigena_S22_bc22__testmultiplegenomes.RAST.CDS.933 or Lelliottia_amnigena_S22_bc22__testmultiplegenomes.RAST.CDS.806 or (Lelliottia_amnigena_S22_bc22__testmultiplegenomes.RAST.CDS.3746 or Lelliottia_amnigena_S22_bc22__testmultiplegenomes.RAST.CDS.2937) or Lelliottia_amnigena_S22_bc22__testmultiplegenomes.RAST.CDS.933 or Lelliottia_amnigena_S22_bc22__testmultiplegenomes.RAST.CDS.3700.
- Glycyl-L-glutamate + Water <=> L-glutamate + Glycine in the cytosol. Hydrolysis of Glycyl-L-glutamate, encoded by (Lelliottia_amnigena_S22_bc22__testmultiplegenomes.RAST.CDS.1531 or Lelliottia_amnigena_S22_bc22__testmultiplegenomes.RAST.CDS.754) or Lelliottia_amnigena_S22_bc22__testmultiplegenomes.RAST.CDS.933 or Lelliottia_amnigena_S22_bc22__testmultiplegenomes.RAST.CDS.806 or (Lelliottia_amnigena_S22_bc22__testmultiplegenomes.RAST.CDS.2937 or Lelliottia_amnigena_S22_bc22__testmultiplegenomes.RAST.CDS.3746) or Lelliottia_amnigena_S22_bc22__testmultiplegenomes.RAST.CDS.933 or Lelliottia_amnigena_S22_bc22__testmultiplegenomes.RAST.CDS.3700.
- Glycylleucine + Water <=> Glycine + L-leucine in the cytosol. Hydrolysis of Glycylleucine (EC 3.4.11.2), encoded by (Lelliottia_amnigena_S22_bc22__testmultiplegenomes.RAST.CDS.754 or Lelliottia_amnigena_S22_bc22__testmultiplegenomes.RAST.CDS.1531) or Lelliottia_amnigena_S22_bc22__testmultiplegenomes.RAST.CDS.933 or Lelliottia_amnigena_S22_bc22__testmultiplegenomes.RAST.CDS.806 or (Lelliottia_amnigena_S22_bc22__testmultiplegenomes.RAST.CDS.2937 or Lelliottia_amnigena_S22_bc22__testmultiplegenomes.RAST.CDS.3746) or Lelliottia_amnigena_S22_bc22__testmultiplegenomes.RAST.CDS.933 or Lelliottia_amnigena_S22_bc22__testmultiplegenomes.RAST.CDS.3700.
- Glycylphenylalanine + Water <=> Glycine + L-phenylalanine in the cytosol. Hydrolysis of Glycylphenylalanine (EC 3.4.11.2, 3.4.13), encoded by (Lelliottia_amnigena_S22_bc22__testmultiplegenomes.RAST.CDS.754 or Lelliottia_amnigena_S22_bc22__testmultiplegenomes.RAST.CDS.1531) or Lelliottia_amnigena_S22_bc22__testmultiplegenomes.RAST.CDS.933 or Lelliottia_amnigena_S22_bc22__testmultiplegenomes.RAST.CDS.806 or (Lelliottia_amnigena_S22_bc22__testmultiplegenomes.RAST.CDS.3746 or Lelliottia_amnigena_S22_bc22__testmultiplegenomes.RAST.CDS.2937) or Lelliottia_amnigena_S22_bc22__testmultiplegenomes.RAST.CDS.933 or Lelliottia_amnigena_S22_bc22__testmultiplegenomes.RAST.CDS.3700.
- Glycylproline + Water <=> Glycine + L-proline in the cytosol. Hydrolysis of Prolylglycine (EC 3.4.13.18), encoded by (Lelliottia_amnigena_S22_bc22__testmultiplegenomes.RAST.CDS.754 or Lelliottia_amnigena_S22_bc22__testmultiplegenomes.RAST.CDS.1531) or Lelliottia_amnigena_S22_bc22__testmultiplegenomes.RAST.CDS.933 or Lelliottia_amnigena_S22_bc22__testmultiplegenomes.RAST.CDS.806 or (Lelliottia_amnigena_S22_bc22__testmultiplegenomes.RAST.CDS.3746 or Lelliottia_amnigena_S22_bc22__testmultiplegenomes.RAST.CDS.2937) or Lelliottia_amnigena_S22_bc22__testmultiplegenomes.RAST.CDS.933 or Lelliottia_amnigena_S22_bc22__testmultiplegenomes.RAST.CDS.3700.
- Glycyl-L-tyrosine + Water <=> Glycine + L-tyrosine in the cytosol. Hydrolysis of Glycyl-L-tyrosine, encoded by (Lelliottia_amnigena_S22_bc22__testmultiplegenomes.RAST.CDS.754 or Lelliottia_amnigena_S22_bc22__testmultiplegenomes.RAST.CDS.1531) or Lelliottia_amnigena_S22_bc22__testmultiplegenomes.RAST.CDS.933 or Lelliottia_amnigena_S22_bc22__testmultiplegenomes.RAST.CDS.806 or (Lelliottia_amnigena_S22_bc22__testmultiplegenomes.RAST.CDS.3746 or Lelliottia_amnigena_S22_bc22__testmultiplegenomes.RAST.CDS.2937) or Lelliottia_amnigena_S22_bc22__testmultiplegenomes.RAST.CDS.933 or Lelliottia_amnigena_S22_bc22__testmultiplegenomes.RAST.CDS.3700.
- Gly-Cys + Water => L-cysteine + Glycine in the cytosol. Gly-Cys aminopeptidase, encoded by (Lelliottia_amnigena_S22_bc22__testmultiplegenomes.RAST.CDS.1531 or Lelliottia_amnigena_S22_bc22__testmultiplegenomes.RAST.CDS.754) or Lelliottia_amnigena_S22_bc22__testmultiplegenomes.RAST.CDS.933 or Lelliottia_amnigena_S22_bc22__testmultiplegenomes.RAST.CDS.806 or (Lelliottia_amnigena_S22_bc22__testmultiplegenomes.RAST.CDS.2937 or Lelliottia_amnigena_S22_bc22__testmultiplegenomes.RAST.CDS.3746) or Lelliottia_amnigena_S22_bc22__testmultiplegenomes.RAST.CDS.933 or Lelliottia_amnigena_S22_bc22__testmultiplegenomes.RAST.CDS.3700.